Organism: Cenchrus purpureus
Source: MapMan bin assignment (PLAZA 5.0)

Genes assigned to this bin (3):
- GWHGAORA009285
- GWHGAORA047043
- GWHGAORA047061

MapMan bin: Protein biosynthesis > ribosome biogenesis > small ribosomal subunit (SSU) > SSU processome > pre-40S ribosomal subunit nuclear assembly > assembly factor (RRP5)
Identifier: 17.1.3.2.1.9
Parent bin: Protein biosynthesis > ribosome biogenesis > small ribosomal subunit (SSU) > SSU processome > pre-40S ribosomal subunit nuclear assembly
